UMP biosynthesis via de novo pathway in Streptomyces atratus

Class: Pyrimidine metabolism. Proteins placed by automatic annotation (unreviewed entries).

Sub-pathway: (S)-dihydroorotate from bicarbonate
Step 1 of 3: carbamoyl-phosphate synthase (glutamine-hydrolyzing) (EC 6.3.5.5); glutaminase (EC 3.5.1.2). Genes: carA (SAMN02787144_1003381, A0A1K1XKT1)
  hydrogencarbonate + L-glutamine + 2 ATP + H2O = carbamoyl phosphate + L-glutamate + 2 ADP + phosphate + 2 H(+) [RHEA:18633]
  L-glutamine + H2O = L-glutamate + NH4(+) [RHEA:15889]
Step 1 of 3: carbamoyl-phosphate synthase (glutamine-hydrolyzing) (EC 6.3.5.5); carbamoyl-phosphate synthase (ammonia) (EC 6.3.4.16). Genes: carB (SAMN02787144_1003382, A0A1K1XLA8)
  hydrogencarbonate + L-glutamine + 2 ATP + H2O = carbamoyl phosphate + L-glutamate + 2 ADP + phosphate + 2 H(+) [RHEA:18633]
  hydrogencarbonate + NH4(+) + 2 ATP = carbamoyl phosphate + 2 ADP + phosphate + 2 H(+) [RHEA:18029]
Step 2 of 3: aspartate carbamoyltransferase (EC 2.1.3.2). Genes: pyrB (SAMN02787144_1003378, A0A1K1XKW1)
  carbamoyl phosphate + L-aspartate = N-carbamoyl-L-aspartate + phosphate + H(+) [RHEA:20013]
Step 3 of 3: dihydroorotase (EC 3.5.2.3). Genes: pyrC (SAMN02787144_1003379, A0A1K1XMF4)
  (S)-dihydroorotate + H2O = N-carbamoyl-L-aspartate + H(+) [RHEA:24296]

Sub-pathway: orotate from (S)-dihydroorotate (quinone route)
Step 1 of 1: dihydroorotate dehydrogenase (quinone) (EC 1.3.5.2). Genes: pyrD (SAMN02787144_1003383, A0A1K1XLD2)
  (S)-dihydroorotate + a quinone = orotate + a quinol [RHEA:30187]

Sub-pathway: UMP from orotate
Step 1 of 2: orotate phosphoribosyltransferase (EC 2.4.2.10). Genes: pyrE (SAMN02787144_1019121, A0A1K2EGF6)
  orotidine 5'-phosphate + diphosphate = orotate + 5-phospho-alpha-D-ribose 1-diphosphate [RHEA:10380]
Step 2 of 2: orotidine-5'-phosphate decarboxylase (EC 4.1.1.23). Genes: pyrF (SAMN02787144_1003384, A0A1K1XLF6)
  orotidine 5'-phosphate + H(+) = UMP + CO2 [RHEA:11596]
